AGORA2 Meiothermus silvanus DSM 9946: Beta-alanine metabolism
Organism: Meiothermus silvanus DSM 9946
3 reactions and 2 genes.
Reactions are grouped by the subsystem they have in other AGORA2 strains.

1. Aminobutyraldehyde Dehydrogenase (ABUTD), EC 1.2.1.-, 1.2.1.19, 1.2.1.3
   4-Aminobutanal + H2O + NAD+ -> 4-Aminobutanoate + 2 H+ + NADH  (cytoplasm)
   Genes: MESIL_RS16610 or MESIL_RS12120

2. 4-Aminobutyraldehyde:nad[c]+ oxidoreductase (ABUTR), EC 1.2.1.3
   4-Aminobutanal + H2O + NADP+ <-> 4-Aminobutanoate + 2 H+ + NADPH  (cytoplasm)
   Genes: MESIL_RS16610

3. Beta-Aminopropion Aldehyde:NAD+ Oxidoreductase (BAMPPALDOX)
   beta-Aminopropion aldehyde + H2O + NAD+ -> beta-alanine + 2 H+ + NADH  (cytoplasm)
   Genes: MESIL_RS16610

Genes: MESIL_RS16610, MESIL_RS12120